Organism: Azospirillum cavernae. Proteins placed by automatic annotation (unreviewed entries).

Sub-pathway: protein N(6)-(lipoyl)lysine from octanoyl-[acyl-carrier-protein]
Step 1 of 2: lipoyl(octanoyl) transferase (EC 2.3.1.181). Genes: lipB (D3877_01160, A0A418VZX4)
  octanoyl-[ACP] + L-lysyl-[protein] = N(6)-octanoyl-L-lysyl-[protein] + holo-[ACP] + H(+) [RHEA:17665]
Step 2 of 2: lipoyl synthase (EC 2.8.1.8). Genes: lipA (D3877_04330, A0A418W1L3)
  [[Fe-S] cluster scaffold protein carrying a second [4Fe-4S](2+) cluster] + N(6)-octanoyl-L-lysyl-[protein] + 2 oxidized [2Fe-2S]-[ferredoxin] + 2 S-adenosyl-L-methionine + 4 H(+) = [[Fe-S] cluster scaffold protein] + N(6)-[(R)-dihydrolipoyl]-L-lysyl-[protein] + 4 Fe(3+) + 2 hydrogen sulfide + 2 5'-deoxyadenosine + 2 L-methionine + 2 reduced [2Fe-2S]-[ferredoxin] [RHEA:16585]

Pathway: protein lipoylation via endogenous pathway (protein modification) in Azospirillum cavernae.
